UMP biosynthesis via salvage pathway in Anoxybacillus pushchinoensis

Class: Pyrimidine metabolism. Proteins placed by automatic annotation (unreviewed entries).

Sub-pathway: UMP from uracil
Step 1 of 1: uracil phosphoribosyltransferase (EC 2.4.2.9). Genes: upp (SAMN05216169_100230, A0A1I0SIG4)
  UMP + diphosphate = 5-phospho-alpha-D-ribose 1-diphosphate + uracil [RHEA:13017]

Sub-pathway: UMP from uridine
Step 1 of 1: uridine/cytidine kinase (EC 2.7.1.48). Genes: udk (SAMN05216169_10498, A0A1I0TVW4)
  cytidine + ATP = CMP + ADP + H(+) [RHEA:24674]
  uridine + ATP = UMP + ADP + H(+) [RHEA:16825]
